A KEGG organism pathway
Organism: Azospirillum thiophilum (Prokaryotes > Bacteria > Alphaproteobacteria > Azospirillum)
Derived from the reference map by orthology, which does not show that the pathway is active here.

[Reaction sequence 1]
(1) D-Glucose 1-phosphate => ADP-glucose. ATP + D-Glucose 1-phosphate <=> Diphosphate + ADP-glucose (R00948, EC 2.7.7.27). Catalysed by glucose-1-phosphate adenylyltransferase: glgC (AL072_02885).
(2) ADP-glucose => Amylose. ADP-glucose + Amylose <=> ADP + Amylose (R02421, EC 2.4.1.21). Catalysed by starch synthase: AL072_02890.
(3) Amylose <=> Starch (R02110, EC 2.4.1.18). Catalysed by 1,4-alpha-glucan branching enzyme: AL072_21415.
(4) Starch => Maltodextrin. Starch + n H2O <=> (n+1) Maltodextrin (R11261, EC 3.2.1.68). Catalysed by isoamylase: AL072_15285, AL072_21400.
(5) Maltodextrin <=> 1-alpha-D-[(1->4)-alpha-D-Glucosyl](n-1)-alpha-D-glucopyranoside (R01824, EC 5.4.99.15). Catalysed by (1->4)-alpha-D-glucan 1-alpha-D-glucosylmutase: AL072_19800.
(6) 1-alpha-D-[(1->4)-alpha-D-Glucosyl](n-1)-alpha-D-glucopyranoside => alpha,alpha-Trehalose. 1-alpha-D-[(1->4)-alpha-D-Glucosyl](n-1)-alpha-D-glucopyranoside + H2O <=> alpha,alpha-Trehalose + Maltodextrin (R11256, EC 3.2.1.141). Catalysed by maltooligosyltrehalose trehalohydrolase: AL072_09830.

[Reaction sequence 2]
(1) D-Glucose 1-phosphate => UDP-glucose. UTP + D-Glucose 1-phosphate <=> Diphosphate + UDP-glucose (R00289, EC 2.7.7.9). Catalysed by UTP--glucose-1-phosphate uridylyltransferase: AL072_23690.
(2) UDP-glucose => Amylose. UDP-glucose + Amylose <=> UDP + Amylose (R00292, EC 2.4.1.11). Catalysed by glycogen synthase: AL072_14365.
(3) From the substrate of step 1: D-Glucose 1-phosphate => ADP-glucose. Reaction R00948 (glgC), as in step 1 of reaction sequence 1.
(4) ADP-glucose => Amylose. Reaction R02421 (AL072_02890), as in step 2 of reaction sequence 1.
(5) Amylose => Starch. Reaction R02110 (AL072_21415), as in step 3 of reaction sequence 1.

[Further reactions]
- Starch => D-Glucose 1-phosphate. Starch + Orthophosphate <=> Amylose + D-Glucose 1-phosphate (R02111, EC 2.4.1.1). Catalysed by glycogen phosphorylase: AL072_11785; 4-alpha-glucanotransferase: AL072_21390.
- D-Glucose => D-Glucose 6-phosphate. ATP + D-Glucose <=> ADP + D-Glucose 6-phosphate (R00299, EC 2.7.1.2). Catalysed by glucokinase: AL072_02690.
- D-Glucose 6-phosphate <=> D-Fructose 6-phosphate (R00771, EC 5.3.1.9). Catalysed by glucose-6-phosphate isomerase: pgi (AL072_00835).
- UDP-glucose + D-Glucose 6-phosphate => alpha,alpha'-Trehalose 6-phosphate. UDP-glucose + alpha-D-Glucose 6-phosphate <=> UDP + alpha,alpha'-Trehalose 6-phosphate (R02737, EC 2.4.1.15). Catalysed by trehalose 6-phosphate synthase: AL072_02685.
- alpha,alpha'-Trehalose 6-phosphate => alpha,alpha-Trehalose. alpha,alpha'-Trehalose 6-phosphate + H2O <=> alpha,alpha-Trehalose + Orthophosphate (R02778, EC 3.1.3.12). Catalysed by trehalose 6-phosphate phosphatase: AL072_01690.
- alpha-Maltose 1-phosphate => Amylose. alpha-Maltose 1-phosphate + Amylose(n) <=> Orthophosphate + Amylose(n+2) (R09994, EC 2.4.99.16). Catalysed by starch synthase (maltosyl-transferring): AL072_16775.
- Cellobiose => D-Glucose. Cellobiose + H2O <=> 2 D-Glucose (R00306, EC 3.2.1.21). Catalysed by beta-glucosidase: AL072_15150, AL072_24910, AL072_30055, AL072_30165.
- Cellulose => Cellodextrin. Cellulose + H2O <=> Cellulose + Cellodextrin (R11307, EC 3.2.1.4). Catalysed by endoglucanase: AL072_19540.
- Cellodextrin => Cellobiose + D-Glucose. Cellodextrin + (n-2) H2O <=> (n-2) D-Glucose + Cellobiose (R02887, EC 3.2.1.21). Catalysed by beta-glucosidase: AL072_15150, AL072_24910, AL072_30055, AL072_30165.
- Cellodextrin <=> Cellobiose (R11308, EC 3.2.1.4). Catalysed by endoglucanase: AL072_19540.
- Starch <=> Dextrin + Maltose (R02112, EC 3.2.1.1). Catalysed by maltose alpha-D-glucosyltransferase / alpha-amylase: AL072_08915, AL072_21420.
- Maltose => D-Glucose. Maltose + H2O <=> 2 D-Glucose (R00028, EC 3.2.1.20). Catalysed by alpha-glucosidase: AL072_19710.
- Maltose <=> alpha,alpha-Trehalose (R01557, EC 5.4.99.16). Catalysed by maltose alpha-D-glucosyltransferase / alpha-amylase: AL072_08915, AL072_21420.
- Maltose => D-Glucose + Amylose. Amylose + n D-Glucose <=> n Maltose (R05196, EC 2.4.1.25). Catalysed by 4-alpha-glucanotransferase: AL072_21390.
- Maltodextrin => Maltose. Maltodextrin + H2O <=> Maltose (R11262, EC 3.2.1.1). Catalysed by maltose alpha-D-glucosyltransferase / alpha-amylase: AL072_08915, AL072_21420.
- Sucrose => D-Glucose + D-Fructose. Sucrose + H2O <=> D-Fructose + D-Glucose (R00801, EC 3.2.1.20). Catalysed by alpha-glucosidase: AL072_19710.
- D-Fructose => D-Fructose 6-phosphate. ATP + D-Fructose <=> ADP + D-Fructose 6-phosphate (R00760, EC 2.7.1.4). Catalysed by fructokinase: AL072_01680, AL072_19195, AL072_29595.
- UDP-glucose => Cellulose. UDP-glucose + Cellulose <=> UDP + Cellulose (R02889, EC 2.4.1.12). Catalysed by cellulose synthase (UDP-forming): AL072_14995.
- beta-D-Glucoside => D-Glucose. beta-D-Glucoside + H2O <=> D-Glucose + ROH (R03527, EC 3.2.1.21). Catalysed by beta-glucosidase: AL072_15150, AL072_24910, AL072_30055, AL072_30165.

[Compounds on the reference map, across all species]
UDP-glucose; D-Glucose; D-Fructose 6-phosphate; Sucrose; D-Glucose 6-phosphate; D-Fructose; D-Glucose 1-phosphate; Cellobiose; Maltose; Isomaltose; Starch; Dextran; GDP-glucose; ADP-glucose; CDP-glucose; beta-D-Glucose 1-phosphate; alpha,alpha'-Trehalose 6-phosphate; Amylose; Dextrin; Cellulose; beta-D-Glucoside; 1,3-beta-D-Glucan; Cyclomaltodextrin; alpha,alpha-Trehalose; alpha-D-Glucose 1,6-bisphosphate; Levanbiose; Cellodextrin; Maltodextrin; Sucrose 6'-phosphate; Maltose 6'-phosphate; (2,1-beta-D-Fructosyl)n; 6-Phospho-beta-D-glucosyl-(1,4)-D-glucose; 3-Ketosucrose; Levan; 1-alpha-D-[(1->4)-alpha-D-Glucosyl](n-1)-alpha-D-glucopyranoside; Sucrose 6-phosphate; alpha-Maltose 1-phosphate

This pathway is Starch and sucrose metabolism - Azospirillum thiophilum.
KEGG pathway ati00500
Class: Metabolism > Carbohydrate metabolism

[Modules complete in this genome]
- Trehalose biosynthesis, D-glucose-1P => trehalose (M00565)
- Glycogen biosynthesis, glucose-1P => glycogen/starch (M00854)

[Related pathways]
- Glycolysis / Gluconeogenesis; Mycolic acid biosynthesis; Amino sugar and nucleotide sugar metabolism
